CTP biosynthesis via salvage pathway in Loxodonta africana

Class: Pyrimidine metabolism. Proteins placed by automatic annotation (unreviewed entries).

Sub-pathway: CTP from cytidine
Step 1 of 3: uridine/cytidine kinase (EC 2.7.1.48). Genes: ENSLAFG00000012792.3 (G3TA34), ENSLAFG00000021633.2 (G3TNT6), ENSLAFG00000009739.4 (G3U5J8)
  uridine + ATP = UMP + ADP + H(+) [RHEA:16825]
  cytidine + ATP = CMP + ADP + H(+) [RHEA:24674]
Step 1 of 3: uridine/cytidine kinase (EC 2.7.1.48). Genes: ENSLAFG00000009739.4 (G3T4A1), ENSLAFG00000012792.3 (G3TYH0)
  cytidine + ATP = CMP + ADP + H(+) [RHEA:24674]
  uridine + ATP = UMP + ADP + H(+) [RHEA:16825]
